Heme A biosynthesis in Oceanobacillus profundus

Class: Porphyrin-containing compound metabolism. Proteins placed by automatic annotation (unreviewed entries).

Sub-pathway: heme A from heme O
Step 1 of 1: heme a synthase (EC 1.17.99.9). Genes: ctaA (D1B32_06940, A0A417YKD1)
  Fe(II)-heme o + 2 A + H2O = Fe(II)-heme a + 2 AH2 [RHEA:63388]
